Lipid metabolism > lipid trafficking > endoplasmic reticulum-plastid lipid transfer > long-chain acyl-CoA synthetase (LACS9)
Schrenkiella parvula, MapMan bin assignment (PLAZA 5.0)

Identifier: 5.8.2.5
Parent bin: Lipid metabolism > lipid trafficking > endoplasmic reticulum-plastid lipid transfer

Genes assigned to this bin (2):
- Sp5g32740
- Sp3g23190
